Organism: Vagococcus carniphilus. Proteins placed by automatic annotation (unreviewed entries).

Sub-pathway: NH(3) and pyruvate from L-alanine
Step 1 of 1: alanine dehydrogenase (EC 1.4.1.1). Genes: CBF28_11245 (A0A430AWJ3), CBF28_00220 (A0A430B8I1)
  L-alanine + NAD(+) + H2O = pyruvate + NH4(+) + NADH + H(+) [RHEA:18405]

Pathway: L-alanine degradation via dehydrogenase pathway (amino-acid degradation) in Vagococcus carniphilus.
